D-ribose degradation in Corynebacterium qintianiae

Class: Carbohydrate metabolism. Proteins placed by automatic annotation (unreviewed entries).

Sub-pathway: D-ribose 5-phosphate from beta-D-ribopyranose
Step 2 of 2: ribokinase (EC 2.7.1.15). Genes: rbsK (G7Y29_10430, A0A7T0KMJ7)
  D-ribose + ATP = D-ribose 5-phosphate + ADP + H(+) [RHEA:13697]
